Pantothenate/CoA biosynthesis in Parachlamydia acanthamoebae UV-7

Genome GCF_000253035.1 (Chlamydiota); 2 of 13 orthologous groups present.

- CoaA, Pantothenate kinase (COG1072; EC 2.7.1.33): PUV_RS02655 (WP_013924453.1, 261 aa)
- CoaE, Dephospho-CoA kinase (COG0237; EC 2.7.1.24): PUV_RS03090 (WP_006341333.1, 200 aa)
Not found in this genome: PanB (COG0413), PanE (COG1893), PanD (COG0853), GadA (COG0076), PanC (COG0414), aPPS (COG1701), PanK (COG5146), PoK (COG1829), CoaBC (COG0452), CoaD (COG0669), CAB4 (COG1019)
